# Peroxisome - Culex pipiens pallens (northern house mosquito)
KEGG pathway cpii04146
Organism: Culex pipiens pallens (northern house mosquito) (Eukaryotes > Animals > Insects > Diptera)
Derived from the reference map by orthology, which does not show that the pathway is active here.
Class: Cellular Processes > Transport and catabolism

Peroxisomes are essential organelles that play a key role in redox signalling and lipid homeostasis. They contribute to many crucial metabolic processes such as fatty acid oxidation, biosynthesis of ether lipids and free radical detoxification. The biogenesis of peroxisomes starts with the early peroxins PEX3, PEX16 and PEX19 and proceeds via several steps. The import of membrane proteins into peroxisomes needs PEX19 for recognition, targeting and insertion via docking at PEX3. Matrix proteins in the cytosol are recognized by peroxisomal targeting signals (PTS) and transported to the docking complex at the peroxisomal membrane. Peroxisomes' deficiencies lead to severe and often fatal inherited peroxisomal disorders (PD). PDs are usually classified in two groups. The first group is disorders of peroxisome biogenesis which include Zellweger syndrome, and the second group is single peroxisomal enzyme deficiencies.

Interactions and regulation (reference wiring, genes placed by orthology):
- Pex1 is linked to Pex6 (relation type not given).
- Pex7 is linked to Pex5 (relation type not given).
- Pex5 is linked to Pex14 (relation type not given).
- Pex13 is linked to Pex14 (relation type not given).

Genes:
- Pex16 (120425994): peroxisomal membrane protein PEX16 [K13335]
- Pex3 (120423227): peroxisomal biogenesis factor 3 [K13336]
- Pex19 (120422731): peroxisomal biogenesis factor 19 [K13337]
- Pmp70 (120416236): ATP-binding cassette sub-family D member 3 [K05677; EC 7.6.2.4]
- Pex1 (120426724): peroxisome biogenesis factor 1 [K13338; EC 3.6.4.-]
- Pex6 (120420639): peroxisome assembly factor 2 [K13339; EC 3.6.4.-]
- Pex7 (120415819): peroxisomal targeting signal 2 receptor [K13341]
- Pex5 (120424977): peroxisomal targeting signal 1 receptor [K13342]
- Pex14 (120430133): peroxisomal membrane protein PEX14 isoform X1 [K13343]
- Pex13 (120427161): probable peroxisomal membrane protein PEX13 [K13344]
- Pex12 (120416640): peroxisome assembly protein 12 [K13345]
- Pex10 (120412740): peroxisome biogenesis factor 10 isoform X2 [K13346; EC 2.3.2.27]
- 120432560: peroxisome biogenesis factor 2-like [K06664; EC 2.3.2.27, 2.3.2.36]
- 120427021: PXMP2/4 family protein 3 [K13347]
- 120425469: mpv17-like protein 2 [K13348]
- 120418056: mpv17-like protein isoform X1 [K13348]
- 120418057: mpv17-like protein [K13348]
- 120419879: mpv17-like protein [K13348]
- 120419880: mpv17-like protein [K13348]
- 120431658: mpv17-like protein 2 [K13348]
- 120422224: mpv17-like protein 2 [K13348]
- Mpv17 (120413953): protein Mpv17 [K13348]
- 120422235: mpv17-like protein [K13349]
- 120423423: mpv17-like protein [K13349]
- Pex11c (120423852): peroxisomal membrane protein 11C [K13353]
- PMP34 (120421750): peroxisomal membrane protein PMP34 [K13354]
- Hacl (120417246): 2-hydroxyacyl-CoA lyase 1 [K12261; EC 4.1.2.63]
- Amacr (120415533): alpha-methylacyl-CoA racemase [K01796; EC 5.1.99.4]
- Acox3 (120414657): peroxisomal acyl-coenzyme A oxidase 3 isoform X1 [K00232; EC 1.3.3.6]
- 120424707: probable peroxisomal acyl-coenzyme A oxidase 1 [K00232; EC 1.3.3.6]
- 120412810: peroxisomal acyl-coenzyme A oxidase 3 [K00232; EC 1.3.3.6]
- 120432591: probable peroxisomal acyl-coenzyme A oxidase 1 [K00232; EC 1.3.3.6]
- 120432593: probable peroxisomal acyl-coenzyme A oxidase 1 [K00232; EC 1.3.3.6]
- 120414661: peroxisomal multifunctional enzyme type 2-like isoform X1 [K12405; EC 1.1.1.-, 4.2.1.107, 4.2.1.119]
- ScpX (120412653): sterol carrier protein 2 [K08764; EC 2.3.1.176]
- 120428284: delta(3,5)-Delta(2,4)-dienoyl-CoA isomerase, mitochondrial [K12663; EC 5.3.3.21]
- ABCD (120425471): ATP-binding cassette sub-family D member [K05676; EC 7.6.2.4]
- Acsl (120417055): long-chain-fatty-acid--CoA ligase 4 isoform X1 [K01897; EC 6.2.1.3]
- 120423486: long-chain-fatty-acid--CoA ligase 5 isoform X1 [K01897; EC 6.2.1.3]
- Dci (120427114): enoyl-CoA delta isomerase 2 [K13239; EC 5.3.3.8]
- 120423638: acyl-coenzyme A diphosphatase NUDT19-like [K13355; EC 3.6.1.77]
- 120418099: carnitine O-acetyltransferase-like [K00624; EC 2.3.1.7]
- 120431712: peroxisomal carnitine O-octanoyltransferase [K05940; EC 2.3.1.137]
- Dhap-at (120425221): dihydroxyacetone phosphate acyltransferase [K00649; EC 2.3.1.42]
- 120418895: alkyldihydroxyacetonephosphate synthase-like [K00803; EC 2.5.1.26]
- 120418896: alkyldihydroxyacetonephosphate synthase-like [K00803; EC 2.5.1.26]
- 120418897: alkyldihydroxyacetonephosphate synthase-like [K00803; EC 2.5.1.26]
- 120415378: fatty acyl-CoA reductase wat-like [K13356; EC 1.2.1.84]
- 120415379: fatty acyl-CoA reductase wat-like [K13356; EC 1.2.1.84]
- 120415382: putative fatty acyl-CoA reductase CG5065 [K13356; EC 1.2.1.84]
- 120415387: putative fatty acyl-CoA reductase CG5065 [K13356; EC 1.2.1.84]
- 120415412: fatty acyl-CoA reductase wat-like [K13356; EC 1.2.1.84]
- 120415432: fatty acyl-CoA reductase wat-like [K13356; EC 1.2.1.84]
- 120424464: putative fatty acyl-CoA reductase CG5065 [K13356; EC 1.2.1.84]
- 120424474: putative fatty acyl-CoA reductase CG5065 [K13356; EC 1.2.1.84]
- 120424475: fatty acyl-CoA reductase 1-like [K13356; EC 1.2.1.84]
- 120424530: putative fatty acyl-CoA reductase CG5065 isoform X2 [K13356; EC 1.2.1.84]
- 120418817: fatty acyl-CoA reductase wat [K13356; EC 1.2.1.84]
- 120418861: LOW QUALITY PROTEIN: uncharacterized protein LOC120418861 [K13356; EC 1.2.1.84]
- 120427868: fatty acyl-CoA reductase wat-like [K13356; EC 1.2.1.84]
- 120427870: fatty acyl-CoA reductase wat-like [K13356; EC 1.2.1.84]
- 120428604: fatty acyl-CoA reductase wat [K13356; EC 1.2.1.84]
- 120429179: putative fatty acyl-CoA reductase CG5065 [K13356; EC 1.2.1.84]
- 120420941: putative fatty acyl-CoA reductase CG5065 isoform X1 [K13356; EC 1.2.1.84]
- 120430878: fatty acyl-CoA reductase wat-like isoform X1 [K13356; EC 1.2.1.84]
- 120431341: putative fatty acyl-CoA reductase CG5065 isoform X1 [K13356; EC 1.2.1.84]
- 120432064: fatty acyl-CoA reductase 2-like [K13356; EC 1.2.1.84]
- 120412885: fatty acyl-CoA reductase wat-like [K13356; EC 1.2.1.84]
- 120412888: fatty acyl-CoA reductase wat-like [K13356; EC 1.2.1.84]
- 120422173: fatty acyl-CoA reductase wat-like [K13356; EC 1.2.1.84]
- 120414563: mevalonate kinase [K00869; EC 2.7.1.36]
- 120413358: probable phosphomevalonate kinase [K13273; EC 2.7.4.2]
- 120424624: alanine--glyoxylate aminotransferase [K00830; EC 2.6.1.44, 2.6.1.45, 2.6.1.51]
- 120424682: alanine--glyoxylate aminotransferase [K00830; EC 2.6.1.44, 2.6.1.45, 2.6.1.51]
- 120429746: 3-hydroxykynurenine transaminase-like [K00830; EC 2.6.1.44, 2.6.1.45, 2.6.1.51]
- 120423370: D-aspartate oxidase-like [K00273; EC 1.4.3.3]
- 120423371: D-aspartate oxidase-like [K00273; EC 1.4.3.3]
- Daao1 (120421549): D-aspartate oxidase [K00272; EC 1.4.3.1]
- Idh (120424385): isocitrate dehydrogenase [NADP] cytoplasmic [K00031; EC 1.1.1.42]
- 120427450: isocitrate dehydrogenase [NADP], mitochondrial-like [K00031; EC 1.1.1.42]
- 120416775: hydroxymethylglutaryl-CoA lyase, mitochondrial [K01640; EC 4.1.3.4]
- 120414224: 2-Hydroxyacid oxidase 1-like [K11517; EC 1.1.3.15]
- 120414230: uncharacterized protein LOC120414230 [K11517; EC 1.1.3.15]
- 120414234: 2-Hydroxyacid oxidase 1-like [K11517; EC 1.1.3.15]
- 120426138: catalase [K03781; EC 1.11.1.6]
- Prx5 (120419108): peroxiredoxin-5, mitochondrial [K11187; EC 1.11.1.24]
- Sod1 (120415308): uncharacterized protein LOC120415308 isoform X1 [K04565; EC 1.15.1.1]
- 120424203: superoxide dismutase [Cu-Zn] [K04565; EC 1.15.1.1]
- Sod2 (120416226): superoxide dismutase [Mn], mitochondrial [K04564; EC 1.15.1.1]
- 120420778: superoxide dismutase [Mn], mitochondrial-like [K04564; EC 1.15.1.1]
- 120428930: peroxiredoxin 1 [K13279; EC 1.11.1.24]
- 120424639: xanthine dehydrogenase/oxidase-like [K00106; EC 1.17.1.4, 1.17.3.2]
- 120424640: xanthine dehydrogenase/oxidase-like [K00106; EC 1.17.1.4, 1.17.3.2]
- 120424641: aldehyde oxidase 1-like [K00106; EC 1.17.1.4, 1.17.3.2]
- 120424642: aldehyde oxidase 1-like [K00106; EC 1.17.1.4, 1.17.3.2]
- 120424648: uncharacterized protein LOC120424648 [K00106; EC 1.17.1.4, 1.17.3.2]
- 120426098: uncharacterized protein LOC120426098 [K00106; EC 1.17.1.4, 1.17.3.2]
- 120426101: uncharacterized protein LOC120426101 [K00106; EC 1.17.1.4, 1.17.3.2]
- 120430097: uncharacterized protein LOC120430097 [K00106; EC 1.17.1.4, 1.17.3.2]
- 120430099: uncharacterized protein LOC120430099 [K00106; EC 1.17.1.4, 1.17.3.2]
- 120430127: uncharacterized protein LOC120430127 [K00106; EC 1.17.1.4, 1.17.3.2]
- 120430136: uncharacterized protein LOC120430136 isoform X1 [K00106; EC 1.17.1.4, 1.17.3.2]
- ry (120412669): xanthine dehydrogenase [K00106; EC 1.17.1.4, 1.17.3.2]
- 120432483: uncharacterized protein LOC120432483 [K00106; EC 1.17.1.4, 1.17.3.2]
- 120423364: uncharacterized protein LOC120423364 [K00106; EC 1.17.1.4, 1.17.3.2]
- 120423365: xanthine dehydrogenase/oxidase-like [K00106; EC 1.17.1.4, 1.17.3.2]
- Dhrs4 (120426340): dehydrogenase/reductase SDR family member 4 [K11147; EC 1.1.-.-]
